Kaladp0010s0021 targets
Kalanchoe laxiflora, PlantRegMap

Method: promoter scan with the factor's binding motif, no further support

Genes with the motif in their promoter (435):
Kaladp0001s0071, Kaladp0001s0101, Kaladp0001s0176, Kaladp0001s0186, Kaladp0002s0030, Kaladp0003s0089, Kaladp0003s0106, Kaladp0003s0115, Kaladp0003s0127, Kaladp0003s0136, Kaladp0004s0014, Kaladp0004s0018, Kaladp0005s0068, Kaladp0006s0089, Kaladp0008s0014, Kaladp0008s0067, Kaladp0008s0081, Kaladp0008s0178, Kaladp0008s0213, Kaladp0008s0276, Kaladp0008s0424, Kaladp0008s0425, Kaladp0008s0452, Kaladp0008s0596, Kaladp0008s0696,
Kaladp0008s0698, Kaladp0008s0734, Kaladp0008s0735, Kaladp0008s0768, Kaladp0008s0838, Kaladp0010s0144, Kaladp0010s0170, Kaladp0011s0061, Kaladp0011s0066, Kaladp0011s0067, Kaladp0011s0076, Kaladp0011s0097, Kaladp0011s0115, Kaladp0011s0116, Kaladp0011s0168, Kaladp0011s0300, Kaladp0011s0378, Kaladp0011s0389, Kaladp0011s0395, Kaladp0011s0419, Kaladp0011s0483, Kaladp0011s0513, Kaladp0011s0520, Kaladp0011s0735, Kaladp0011s1074,
Kaladp0011s1077, Kaladp0011s1194, Kaladp0011s1282, Kaladp0011s1305, Kaladp0011s1334, Kaladp0012s0067, Kaladp0013s0018, Kaladp0015s0097, Kaladp0015s0103, Kaladp0015s0131, Kaladp0015s0153, Kaladp0015s0155, Kaladp0015s0165, Kaladp0016s0027, Kaladp0016s0108, Kaladp0016s0114, Kaladp0016s0184, Kaladp0016s0211, Kaladp0018s0030, Kaladp0018s0101, Kaladp0018s0147, Kaladp0018s0192, Kaladp0018s0193, Kaladp0018s0213, Kaladp0020s0052,
Kaladp0020s0070, Kaladp0022s0036, Kaladp0022s0214, Kaladp0022s0235, Kaladp0023s0071, Kaladp0023s0096, Kaladp0024s0097, Kaladp0024s0235, Kaladp0024s0412, Kaladp0024s0484, Kaladp0024s0613, Kaladp0024s0625, Kaladp0024s0665, Kaladp0024s0736, Kaladp0024s0753, Kaladp0024s0806, Kaladp0024s0813, Kaladp0024s0819, Kaladp0024s0890, Kaladp0024s0933, Kaladp0025s0015, Kaladp0026s0015, Kaladp0026s0070, Kaladp0026s0094, Kaladp0026s0102,
Kaladp0026s0123, Kaladp0026s0128, Kaladp0027s0035, Kaladp0027s0036, Kaladp0028s0052, Kaladp0028s0067, Kaladp0028s0068, Kaladp0029s0010, Kaladp0030s0101, Kaladp0032s0008, Kaladp0032s0231, Kaladp0032s0421, Kaladp0033s0054, Kaladp0033s0092, Kaladp0033s0262, Kaladp0033s0269, Kaladp0033s0317, Kaladp0034s0119, Kaladp0034s0157, Kaladp0034s0177, Kaladp0035s0090, Kaladp0036s0018, Kaladp0036s0043, Kaladp0036s0087, Kaladp0036s0090,
Kaladp0036s0104, Kaladp0036s0128, Kaladp0036s0318, Kaladp0037s0014, Kaladp0037s0174, Kaladp0037s0237, Kaladp0037s0271, Kaladp0037s0301, Kaladp0037s0494, Kaladp0038s0024, Kaladp0038s0081, Kaladp0038s0092, Kaladp0039s0065, Kaladp0039s0127, Kaladp0039s0141, Kaladp0039s0142, Kaladp0039s0384, Kaladp0039s0393, Kaladp0039s0400, Kaladp0039s0440, Kaladp0039s0480, Kaladp0039s0717, Kaladp0039s0756, Kaladp0039s0767, Kaladp0039s0770,
Kaladp0040s0147, Kaladp0040s0180, Kaladp0040s0245, Kaladp0040s0294, Kaladp0040s0295, Kaladp0040s0327, Kaladp0040s0337, Kaladp0040s0516, Kaladp0040s0688, Kaladp0040s0693, Kaladp0041s0050, Kaladp0042s0009, Kaladp0042s0025, Kaladp0042s0035, Kaladp0042s0094, Kaladp0042s0117, Kaladp0042s0143, Kaladp0042s0181, Kaladp0042s0222, Kaladp0042s0389, Kaladp0043s0243, Kaladp0044s0037, Kaladp0044s0075, Kaladp0045s0053, Kaladp0045s0074,
Kaladp0045s0124, Kaladp0045s0363, Kaladp0045s0390, Kaladp0045s0500, Kaladp0046s0084, Kaladp0046s0215, Kaladp0046s0251, Kaladp0046s0310, Kaladp0046s0312, Kaladp0046s0324, Kaladp0046s0336, Kaladp0047s0024, Kaladp0047s0070, Kaladp0047s0087, Kaladp0047s0115, Kaladp0047s0116, Kaladp0047s0176, Kaladp0048s0037, Kaladp0048s0076, Kaladp0048s0092, Kaladp0048s0241, Kaladp0048s0389, Kaladp0048s0529, Kaladp0048s0531, Kaladp0048s0559,
Kaladp0048s0759, Kaladp0048s0828, Kaladp0048s0873, Kaladp0049s0060, Kaladp0050s0084, Kaladp0050s0268, Kaladp0051s0058, Kaladp0051s0089, Kaladp0051s0090, Kaladp0052s0022, Kaladp0053s0058, Kaladp0053s0100, Kaladp0053s0126, Kaladp0053s0215, Kaladp0053s0458, Kaladp0053s0556, Kaladp0053s0628, Kaladp0053s0641, Kaladp0053s0649, Kaladp0053s0697, Kaladp0055s0035, Kaladp0055s0223, Kaladp0055s0230, Kaladp0055s0258, Kaladp0055s0263,
Kaladp0055s0285, Kaladp0055s0489, Kaladp0056s0011, Kaladp0056s0065, Kaladp0056s0074, Kaladp0057s0050, Kaladp0058s0042, Kaladp0058s0141, Kaladp0058s0145, Kaladp0058s0184, Kaladp0058s0196, Kaladp0058s0292, Kaladp0058s0314, Kaladp0058s0334, Kaladp0058s0345, Kaladp0058s0435, Kaladp0058s0436, Kaladp0058s0437, Kaladp0058s0472, Kaladp0058s0506, Kaladp0058s0524, Kaladp0058s0641, Kaladp0058s0650, Kaladp0059s0011, Kaladp0059s0065,
Kaladp0059s0331, Kaladp0059s0332, Kaladp0059s0336, Kaladp0060s0036, Kaladp0060s0167, Kaladp0060s0168, Kaladp0060s0200, Kaladp0060s0277, Kaladp0060s0296, Kaladp0060s0318, Kaladp0060s0475, Kaladp0061s0047, Kaladp0061s0084, Kaladp0061s0124, Kaladp0061s0139, Kaladp0062s0040, Kaladp0062s0125, Kaladp0063s0054, Kaladp0064s0083, Kaladp0064s0087, Kaladp0064s0126, Kaladp0064s0137, Kaladp0064s0160, Kaladp0065s0039, Kaladp0065s0050,
Kaladp0066s0017, Kaladp0066s0018, Kaladp0066s0040, Kaladp0066s0114, Kaladp0067s0082, Kaladp0067s0101, Kaladp0068s0090, Kaladp0070s0169, Kaladp0071s0016, Kaladp0071s0085, Kaladp0071s0200, Kaladp0071s0204, Kaladp0072s0014, Kaladp0073s0049, Kaladp0074s0059, Kaladp0074s0063, Kaladp0076s0067, Kaladp0076s0148, Kaladp0076s0304, Kaladp0076s0366, Kaladp0076s0387, Kaladp0079s0046, Kaladp0081s0269, Kaladp0081s0290, Kaladp0081s0310,
Kaladp0081s0329, Kaladp0081s0390, Kaladp0082s0191, Kaladp0082s0204, Kaladp0083s0076, Kaladp0085s0044, Kaladp0085s0102, Kaladp0085s0142, Kaladp0086s0004, Kaladp0086s0048, Kaladp0086s0053, Kaladp0087s0028, Kaladp0087s0140, Kaladp0087s0180, Kaladp0088s0010, Kaladp0088s0090, Kaladp0089s0098, Kaladp0089s0108, Kaladp0089s0109, Kaladp0091s0045, Kaladp0091s0061, Kaladp0092s0037, Kaladp0093s0009, Kaladp0093s0045, Kaladp0093s0119,
Kaladp0094s0049, Kaladp0094s0148, Kaladp0095s0002, Kaladp0095s0049, Kaladp0095s0147, Kaladp0095s0291, Kaladp0095s0297, Kaladp0095s0381, Kaladp0095s0622, Kaladp0095s0658, Kaladp0095s0761, Kaladp0095s0776, Kaladp0095s0781, Kaladp0095s0842, Kaladp0096s0081, Kaladp0096s0112, Kaladp0098s0057, Kaladp0098s0058, Kaladp0098s0136, Kaladp0099s0006, Kaladp0099s0027, Kaladp0099s0050, Kaladp0099s0114, Kaladp0100s0027, Kaladp0100s0087,
Kaladp0101s0004, Kaladp0101s0018, Kaladp0101s0019, Kaladp0101s0025, Kaladp0101s0036, Kaladp0101s0064, Kaladp0101s0088, Kaladp0101s0112, Kaladp0101s0165, Kaladp0101s0230, Kaladp0101s0241, Kaladp0101s0254, Kaladp0102s0007, Kaladp0102s0008, Kaladp0102s0010, Kaladp0102s0013, Kaladp0102s0049, Kaladp0102s0093, Kaladp0102s0146, Kaladp0102s0147, Kaladp0131s0017, Kaladp0151s0002, Kaladp0172s0019, Kaladp0172s0030, Kaladp0188s0002,
Kaladp0197s0003, Kaladp0210s0003, Kaladp0247s0004, Kaladp0247s0015, Kaladp0260s0001, Kaladp0262s0013, Kaladp0262s0019, Kaladp0292s0002, Kaladp0351s0012, Kaladp0351s0016, Kaladp0381s0001, Kaladp0442s0024, Kaladp0488s0020, Kaladp0496s0006, Kaladp0496s0012, Kaladp0515s0191, Kaladp0515s0194, Kaladp0515s0210, Kaladp0515s0230, Kaladp0536s0002, Kaladp0538s0019, Kaladp0550s0068, Kaladp0550s0071, Kaladp0566s0005, Kaladp0589s0003,
Kaladp0620s0003, Kaladp0630s0005, Kaladp0630s0033, Kaladp0630s0048, Kaladp0666s0013, Kaladp0666s0014, Kaladp0666s0034, Kaladp0671s0017, Kaladp0734s0008, Kaladp0735s0002, Kaladp0748s0007, Kaladp0809s0111, Kaladp0863s0006, Kaladp0863s0007, Kaladp0867s0029, Kaladp0867s0033, Kaladp0867s0036, Kaladp0891s0016, Kaladp0902s0009, Kaladp0906s0001, Kaladp0911s0011, Kaladp0911s0013, Kaladp1006s0018, Kaladp1006s0025, Kaladp1016s0006,
Kaladp1016s0011, Kaladp1078s0003, Kaladp1192s0019, Kaladp1221s0044, Kaladp1233s0002, Kaladp1246s0021, Kaladp1310s0002, Kaladp1319s0009, Kaladp1319s0031, Kaladp1319s0032
